Pentose phosphate pathway in Vibrio comitans NBRC 102076

Class: Carbohydrate degradation. Proteins placed by automatic annotation (unreviewed entries).

Sub-pathway: D-ribose 5-phosphate from D-ribulose 5-phosphate (non-oxidative stage)
Step 1 of 1: ribose-5-phosphate isomerase (EC 5.3.1.6). Genes: rpiA (VCO01S_36240, A0A4Y3IS87)
  aldehydo-D-ribose 5-phosphate = D-ribulose 5-phosphate [RHEA:14657]

Sub-pathway: D-glyceraldehyde 3-phosphate and beta-D-fructose 6-phosphate from D-ribose 5-phosphate and D-xylulose 5-phosphate (non-oxidative stage)
Step 2 of 3: transaldolase (EC 2.2.1.2). Genes: tal (VCO01S_27920, A0A4Y3IQ06), tal (VCO01S_35810, A0A4Y3IUD2)
  D-sedoheptulose 7-phosphate + D-glyceraldehyde 3-phosphate = D-erythrose 4-phosphate + beta-D-fructose 6-phosphate [RHEA:17053]

Sub-pathway: D-ribulose 5-phosphate from D-glucose 6-phosphate (oxidative stage)
Step 1 of 3: glucose-6-phosphate dehydrogenase (NADP(+)) (EC 1.1.1.49); glucose-6-phosphate dehydrogenase [NAD(P)(+)] (EC 1.1.1.363). Genes: zwf (VCO01S_19180, A0A4Y3INR5)
  D-glucose 6-phosphate + NADP(+) = 6-phospho-D-glucono-1,5-lactone + NADPH + H(+) [RHEA:15841]
Step 2 of 3: 6-phosphogluconolactonase (EC 3.1.1.31). Genes: pgl (VCO01S_19170, A0A4Y3IPF8)
  6-phospho-D-glucono-1,5-lactone + H2O = 6-phospho-D-gluconate + H(+) [RHEA:12556]
Step 3 of 3: phosphogluconate dehydrogenase (NADP(+)-dependent, decarboxylating) (EC 1.1.1.44). Genes: VCO01S_19160 (A0A4Y3IMK5)
  6-phospho-D-gluconate + NADP(+) = D-ribulose 5-phosphate + CO2 + NADPH [RHEA:10116]
